L-isoleucine biosynthesis in Phytophthora nicotianae P1569

Class: Amino-acid biosynthesis. Proteins placed by automatic annotation (unreviewed entries).

Sub-pathway: 2-oxobutanoate from L-threonine
Step 1 of 1: threonine ammonia-lyase (EC 4.3.1.19). Genes: F443_14684 (V9EKL4), F443_12857 (V9ERU9)
  L-threonine = 2-oxobutanoate + NH4(+) [RHEA:22108]

Sub-pathway: L-isoleucine from 2-oxobutanoate
Step 1 of 4: acetolactate synthase (EC 2.2.1.6). Genes: F443_19426 (V9E6U4)
  2 pyruvate + H(+) = (2S)-2-acetolactate + CO2 [RHEA:25249]
Step 2 of 4: ketol-acid reductoisomerase (NADP(+)) (EC 1.1.1.86); ketol-acid reductoisomerase [NAD(P)(+)] (EC 1.1.1.383). Genes: F443_15225 (V9EM65)
  (2R)-2,3-dihydroxy-3-methylbutanoate + NADP(+) = (2S)-2-acetolactate + NADPH + H(+) [RHEA:22068]
  (2R,3R)-2,3-dihydroxy-3-methylpentanoate + NADP(+) = (S)-2-ethyl-2-hydroxy-3-oxobutanoate + NADPH + H(+) [RHEA:13493]

Not placed at a step:
Other members. Genes: F443_14104 (V9EMT7)
